Organism: Solanum tuberosum
Source: MapMan bin assignment (PLAZA 5.0)

Genes assigned to this bin (3):
- LOC102592696 (putative glutathione-specific gamma-glutamylcyclotransferase 2)
- LOC102584350 (putative glutathione-specific gamma-glutamylcyclotransferase 2)
- LOC102603766 (cation transport regulator-like protein 2-like)

MapMan bin: Redox homeostasis > glutathione-based redox regulation > glutathione degradation > gamma-glutamyl cyclotransferase
Identifier: 10.3.2.1
Parent bin: Redox homeostasis > glutathione-based redox regulation > glutathione degradation
